Organism: Musa acuminata
Source: PlantRegMap (part 1 of 7)
Method: promoter scan with the factor's binding motif, no further support

Genes with the motif in their promoter (8836):
GSMUA_Achr10G00010_001, GSMUA_Achr10G00020_001, GSMUA_Achr10G00110_001, GSMUA_Achr10G00120_001, GSMUA_Achr10G00170_001, GSMUA_Achr10G00180_001, GSMUA_Achr10G00190_001, GSMUA_Achr10G00200_001, GSMUA_Achr10G00260_001, GSMUA_Achr10G00280_001, GSMUA_Achr10G00330_001, GSMUA_Achr10G00350_001, GSMUA_Achr10G00480_001, GSMUA_Achr10G00560_001, GSMUA_Achr10G00600_001, GSMUA_Achr10G00670_001, GSMUA_Achr10G00680_001, GSMUA_Achr10G00690_001, GSMUA_Achr10G00700_001, GSMUA_Achr10G00750_001, GSMUA_Achr10G00780_001, GSMUA_Achr10G00890_001, GSMUA_Achr10G00900_001, GSMUA_Achr10G00910_001, GSMUA_Achr10G00980_001,
GSMUA_Achr10G00990_001, GSMUA_Achr10G01000_001, GSMUA_Achr10G01020_001, GSMUA_Achr10G01100_001, GSMUA_Achr10G01110_001, GSMUA_Achr10G01190_001, GSMUA_Achr10G01270_001, GSMUA_Achr10G01330_001, GSMUA_Achr10G01400_001, GSMUA_Achr10G01410_001, GSMUA_Achr10G01500_001, GSMUA_Achr10G01510_001, GSMUA_Achr10G01530_001, GSMUA_Achr10G01670_001, GSMUA_Achr10G01680_001, GSMUA_Achr10G01800_001, GSMUA_Achr10G01860_001, GSMUA_Achr10G01920_001, GSMUA_Achr10G01980_001, GSMUA_Achr10G02030_001, GSMUA_Achr10G02040_001, GSMUA_Achr10G02080_001, GSMUA_Achr10G02140_001, GSMUA_Achr10G02270_001, GSMUA_Achr10G02360_001,
GSMUA_Achr10G02400_001, GSMUA_Achr10G02420_001, GSMUA_Achr10G02430_001, GSMUA_Achr10G02440_001, GSMUA_Achr10G02540_001, GSMUA_Achr10G02560_001, GSMUA_Achr10G02580_001, GSMUA_Achr10G02590_001, GSMUA_Achr10G02610_001, GSMUA_Achr10G02640_001, GSMUA_Achr10G02650_001, GSMUA_Achr10G02680_001, GSMUA_Achr10G02710_001, GSMUA_Achr10G02720_001, GSMUA_Achr10G02760_001, GSMUA_Achr10G02780_001, GSMUA_Achr10G02900_001, GSMUA_Achr10G02910_001, GSMUA_Achr10G02920_001, GSMUA_Achr10G02930_001, GSMUA_Achr10G03010_001, GSMUA_Achr10G03040_001, GSMUA_Achr10G03070_001, GSMUA_Achr10G03080_001, GSMUA_Achr10G03090_001,
GSMUA_Achr10G03170_001, GSMUA_Achr10G03180_001, GSMUA_Achr10G03230_001, GSMUA_Achr10G03240_001, GSMUA_Achr10G03280_001, GSMUA_Achr10G03400_001, GSMUA_Achr10G03560_001, GSMUA_Achr10G03610_001, GSMUA_Achr10G03630_001, GSMUA_Achr10G03660_001, GSMUA_Achr10G03680_001, GSMUA_Achr10G03700_001, GSMUA_Achr10G03790_001, GSMUA_Achr10G03910_001, GSMUA_Achr10G03920_001, GSMUA_Achr10G03930_001, GSMUA_Achr10G03960_001, GSMUA_Achr10G03980_001, GSMUA_Achr10G04080_001, GSMUA_Achr10G04250_001, GSMUA_Achr10G04320_001, GSMUA_Achr10G04360_001, GSMUA_Achr10G04370_001, GSMUA_Achr10G04390_001, GSMUA_Achr10G04430_001,
GSMUA_Achr10G04520_001, GSMUA_Achr10G04600_001, GSMUA_Achr10G04680_001, GSMUA_Achr10G04770_001, GSMUA_Achr10G04780_001, GSMUA_Achr10G04790_001, GSMUA_Achr10G04810_001, GSMUA_Achr10G04820_001, GSMUA_Achr10G04850_001, GSMUA_Achr10G04860_001, GSMUA_Achr10G04920_001, GSMUA_Achr10G04930_001, GSMUA_Achr10G04950_001, GSMUA_Achr10G04960_001, GSMUA_Achr10G04980_001, GSMUA_Achr10G05050_001, GSMUA_Achr10G05170_001, GSMUA_Achr10G05172_001, GSMUA_Achr10G05180_001, GSMUA_Achr10G05200_001, GSMUA_Achr10G05330_001, GSMUA_Achr10G05340_001, GSMUA_Achr10G05400_001, GSMUA_Achr10G05410_001, GSMUA_Achr10G05512_001,
GSMUA_Achr10G05530_001, GSMUA_Achr10G05630_001, GSMUA_Achr10G05640_001, GSMUA_Achr10G05740_001, GSMUA_Achr10G05760_001, GSMUA_Achr10G05790_001, GSMUA_Achr10G05820_001, GSMUA_Achr10G05900_001, GSMUA_Achr10G05920_001, GSMUA_Achr10G05930_001, GSMUA_Achr10G05960_001, GSMUA_Achr10G06080_001, GSMUA_Achr10G06090_001, GSMUA_Achr10G06100_001, GSMUA_Achr10G06200_001, GSMUA_Achr10G06240_001, GSMUA_Achr10G06250_001, GSMUA_Achr10G06270_001, GSMUA_Achr10G06300_001, GSMUA_Achr10G06310_001, GSMUA_Achr10G06360_001, GSMUA_Achr10G06430_001, GSMUA_Achr10G06490_001, GSMUA_Achr10G06500_001, GSMUA_Achr10G06510_001,
GSMUA_Achr10G06540_001, GSMUA_Achr10G06620_001, GSMUA_Achr10G06630_001, GSMUA_Achr10G06660_001, GSMUA_Achr10G06670_001, GSMUA_Achr10G06710_001, GSMUA_Achr10G06720_001, GSMUA_Achr10G06730_001, GSMUA_Achr10G06740_001, GSMUA_Achr10G06750_001, GSMUA_Achr10G06780_001, GSMUA_Achr10G06900_001, GSMUA_Achr10G06920_001, GSMUA_Achr10G06960_001, GSMUA_Achr10G06990_001, GSMUA_Achr10G07310_001, GSMUA_Achr10G07350_001, GSMUA_Achr10G07370_001, GSMUA_Achr10G07410_001, GSMUA_Achr10G07420_001, GSMUA_Achr10G07440_001, GSMUA_Achr10G07450_001, GSMUA_Achr10G07460_001, GSMUA_Achr10G07480_001, GSMUA_Achr10G07520_001,
GSMUA_Achr10G07590_001, GSMUA_Achr10G07610_001, GSMUA_Achr10G07670_001, GSMUA_Achr10G07690_001, GSMUA_Achr10G07710_001, GSMUA_Achr10G07740_001, GSMUA_Achr10G07760_001, GSMUA_Achr10G07770_001, GSMUA_Achr10G07800_001, GSMUA_Achr10G07810_001, GSMUA_Achr10G07960_001, GSMUA_Achr10G07970_001, GSMUA_Achr10G08030_001, GSMUA_Achr10G08060_001, GSMUA_Achr10G08090_001, GSMUA_Achr10G08100_001, GSMUA_Achr10G08110_001, GSMUA_Achr10G08210_001, GSMUA_Achr10G08270_001, GSMUA_Achr10G08280_001, GSMUA_Achr10G08310_001, GSMUA_Achr10G08330_001, GSMUA_Achr10G08340_001, GSMUA_Achr10G08380_001, GSMUA_Achr10G08400_001,
GSMUA_Achr10G08410_001, GSMUA_Achr10G08440_001, GSMUA_Achr10G08480_001, GSMUA_Achr10G08490_001, GSMUA_Achr10G08500_001, GSMUA_Achr10G08520_001, GSMUA_Achr10G08560_001, GSMUA_Achr10G08620_001, GSMUA_Achr10G08650_001, GSMUA_Achr10G08690_001, GSMUA_Achr10G08720_001, GSMUA_Achr10G08730_001, GSMUA_Achr10G08820_001, GSMUA_Achr10G08840_001, GSMUA_Achr10G08950_001, GSMUA_Achr10G08960_001, GSMUA_Achr10G08970_001, GSMUA_Achr10G09050_001, GSMUA_Achr10G09080_001, GSMUA_Achr10G09170_001, GSMUA_Achr10G09190_001, GSMUA_Achr10G09240_001, GSMUA_Achr10G09290_001, GSMUA_Achr10G09300_001, GSMUA_Achr10G09330_001,
GSMUA_Achr10G09380_001, GSMUA_Achr10G09400_001, GSMUA_Achr10G09420_001, GSMUA_Achr10G09440_001, GSMUA_Achr10G09460_001, GSMUA_Achr10G09470_001, GSMUA_Achr10G09480_001, GSMUA_Achr10G09490_001, GSMUA_Achr10G09560_001, GSMUA_Achr10G09570_001, GSMUA_Achr10G09600_001, GSMUA_Achr10G09700_001, GSMUA_Achr10G09720_001, GSMUA_Achr10G09730_001, GSMUA_Achr10G09740_001, GSMUA_Achr10G09750_001, GSMUA_Achr10G09800_001, GSMUA_Achr10G09860_001, GSMUA_Achr10G09870_001, GSMUA_Achr10G09960_001, GSMUA_Achr10G10060_001, GSMUA_Achr10G10140_001, GSMUA_Achr10G10160_001, GSMUA_Achr10G10200_001, GSMUA_Achr10G10260_001,
GSMUA_Achr10G10410_001, GSMUA_Achr10G10450_001, GSMUA_Achr10G10490_001, GSMUA_Achr10G10500_001, GSMUA_Achr10G10530_001, GSMUA_Achr10G10540_001, GSMUA_Achr10G10550_001, GSMUA_Achr10G10560_001, GSMUA_Achr10G10562_001, GSMUA_Achr10G10680_001, GSMUA_Achr10G10810_001, GSMUA_Achr10G10820_001, GSMUA_Achr10G10830_001, GSMUA_Achr10G10880_001, GSMUA_Achr10G10980_001, GSMUA_Achr10G11000_001, GSMUA_Achr10G11050_001, GSMUA_Achr10G11060_001, GSMUA_Achr10G11100_001, GSMUA_Achr10G11130_001, GSMUA_Achr10G11170_001, GSMUA_Achr10G11270_001, GSMUA_Achr10G11290_001, GSMUA_Achr10G11300_001, GSMUA_Achr10G11370_001,
GSMUA_Achr10G11380_001, GSMUA_Achr10G11410_001, GSMUA_Achr10G11520_001, GSMUA_Achr10G11540_001, GSMUA_Achr10G11550_001, GSMUA_Achr10G11560_001, GSMUA_Achr10G11580_001, GSMUA_Achr10G11610_001, GSMUA_Achr10G11720_001, GSMUA_Achr10G11730_001, GSMUA_Achr10G11740_001, GSMUA_Achr10G11770_001, GSMUA_Achr10G11860_001, GSMUA_Achr10G11880_001, GSMUA_Achr10G11910_001, GSMUA_Achr10G11930_001, GSMUA_Achr10G11940_001, GSMUA_Achr10G11990_001, GSMUA_Achr10G12000_001, GSMUA_Achr10G12040_001, GSMUA_Achr10G12050_001, GSMUA_Achr10G12070_001, GSMUA_Achr10G12120_001, GSMUA_Achr10G12152_001, GSMUA_Achr10G12170_001,
GSMUA_Achr10G12180_001, GSMUA_Achr10G12200_001, GSMUA_Achr10G12280_001, GSMUA_Achr10G12330_001, GSMUA_Achr10G12360_001, GSMUA_Achr10G12370_001, GSMUA_Achr10G12410_001, GSMUA_Achr10G12430_001, GSMUA_Achr10G12460_001, GSMUA_Achr10G12470_001, GSMUA_Achr10G12480_001, GSMUA_Achr10G12490_001, GSMUA_Achr10G12580_001, GSMUA_Achr10G12590_001, GSMUA_Achr10G12660_001, GSMUA_Achr10G12670_001, GSMUA_Achr10G12690_001, GSMUA_Achr10G12760_001, GSMUA_Achr10G12770_001, GSMUA_Achr10G12810_001, GSMUA_Achr10G12820_001, GSMUA_Achr10G12830_001, GSMUA_Achr10G12890_001, GSMUA_Achr10G12940_001, GSMUA_Achr10G12970_001,
GSMUA_Achr10G13100_001, GSMUA_Achr10G13110_001, GSMUA_Achr10G13120_001, GSMUA_Achr10G13140_001, GSMUA_Achr10G13210_001, GSMUA_Achr10G13280_001, GSMUA_Achr10G13320_001, GSMUA_Achr10G13340_001, GSMUA_Achr10G13510_001, GSMUA_Achr10G13570_001, GSMUA_Achr10G13600_001, GSMUA_Achr10G13640_001, GSMUA_Achr10G13710_001, GSMUA_Achr10G13720_001, GSMUA_Achr10G13730_001, GSMUA_Achr10G13760_001, GSMUA_Achr10G13770_001, GSMUA_Achr10G13790_001, GSMUA_Achr10G13830_001, GSMUA_Achr10G13840_001, GSMUA_Achr10G13860_001, GSMUA_Achr10G13890_001, GSMUA_Achr10G13910_001, GSMUA_Achr10G13920_001, GSMUA_Achr10G13930_001,
GSMUA_Achr10G13970_001, GSMUA_Achr10G14020_001, GSMUA_Achr10G14030_001, GSMUA_Achr10G14070_001, GSMUA_Achr10G14100_001, GSMUA_Achr10G14120_001, GSMUA_Achr10G14180_001, GSMUA_Achr10G14250_001, GSMUA_Achr10G14280_001, GSMUA_Achr10G14290_001, GSMUA_Achr10G14310_001, GSMUA_Achr10G14340_001, GSMUA_Achr10G14420_001, GSMUA_Achr10G14430_001, GSMUA_Achr10G14460_001, GSMUA_Achr10G14540_001, GSMUA_Achr10G14580_001, GSMUA_Achr10G14600_001, GSMUA_Achr10G14610_001, GSMUA_Achr10G14650_001, GSMUA_Achr10G14670_001, GSMUA_Achr10G14680_001, GSMUA_Achr10G14730_001, GSMUA_Achr10G14780_001, GSMUA_Achr10G14790_001,
GSMUA_Achr10G14940_001, GSMUA_Achr10G14980_001, GSMUA_Achr10G15000_001, GSMUA_Achr10G15030_001, GSMUA_Achr10G15050_001, GSMUA_Achr10G15090_001, GSMUA_Achr10G15100_001, GSMUA_Achr10G15110_001, GSMUA_Achr10G15180_001, GSMUA_Achr10G15220_001, GSMUA_Achr10G15260_001, GSMUA_Achr10G15340_001, GSMUA_Achr10G15390_001, GSMUA_Achr10G15440_001, GSMUA_Achr10G15510_001, GSMUA_Achr10G15530_001, GSMUA_Achr10G15550_001, GSMUA_Achr10G15560_001, GSMUA_Achr10G15660_001, GSMUA_Achr10G15710_001, GSMUA_Achr10G15720_001, GSMUA_Achr10G15760_001, GSMUA_Achr10G15790_001, GSMUA_Achr10G15820_001, GSMUA_Achr10G15850_001,
GSMUA_Achr10G15940_001, GSMUA_Achr10G16020_001, GSMUA_Achr10G16030_001, GSMUA_Achr10G16060_001, GSMUA_Achr10G16070_001, GSMUA_Achr10G16200_001, GSMUA_Achr10G16220_001, GSMUA_Achr10G16240_001, GSMUA_Achr10G16250_001, GSMUA_Achr10G16320_001, GSMUA_Achr10G16350_001, GSMUA_Achr10G16420_001, GSMUA_Achr10G16670_001, GSMUA_Achr10G16700_001, GSMUA_Achr10G16730_001, GSMUA_Achr10G16740_001, GSMUA_Achr10G16750_001, GSMUA_Achr10G16760_001, GSMUA_Achr10G16840_001, GSMUA_Achr10G16920_001, GSMUA_Achr10G16990_001, GSMUA_Achr10G17050_001, GSMUA_Achr10G17070_001, GSMUA_Achr10G17120_001, GSMUA_Achr10G17130_001,
GSMUA_Achr10G17200_001, GSMUA_Achr10G17250_001, GSMUA_Achr10G17270_001, GSMUA_Achr10G17360_001, GSMUA_Achr10G17370_001, GSMUA_Achr10G17380_001, GSMUA_Achr10G17390_001, GSMUA_Achr10G17400_001, GSMUA_Achr10G17410_001, GSMUA_Achr10G17460_001, GSMUA_Achr10G17550_001, GSMUA_Achr10G17560_001, GSMUA_Achr10G17570_001, GSMUA_Achr10G17670_001, GSMUA_Achr10G17700_001, GSMUA_Achr10G17720_001, GSMUA_Achr10G17740_001, GSMUA_Achr10G17750_001, GSMUA_Achr10G17830_001, GSMUA_Achr10G17850_001, GSMUA_Achr10G17890_001, GSMUA_Achr10G17940_001, GSMUA_Achr10G18010_001, GSMUA_Achr10G18080_001, GSMUA_Achr10G18110_001,
GSMUA_Achr10G18150_001, GSMUA_Achr10G18210_001, GSMUA_Achr10G18240_001, GSMUA_Achr10G18280_001, GSMUA_Achr10G18370_001, GSMUA_Achr10G18450_001, GSMUA_Achr10G18460_001, GSMUA_Achr10G18470_001, GSMUA_Achr10G18480_001, GSMUA_Achr10G18540_001, GSMUA_Achr10G18710_001, GSMUA_Achr10G18720_001, GSMUA_Achr10G18730_001, GSMUA_Achr10G18780_001, GSMUA_Achr10G18790_001, GSMUA_Achr10G18820_001, GSMUA_Achr10G18970_001, GSMUA_Achr10G18980_001, GSMUA_Achr10G19030_001, GSMUA_Achr10G19040_001, GSMUA_Achr10G19060_001, GSMUA_Achr10G19140_001, GSMUA_Achr10G19170_001, GSMUA_Achr10G19180_001, GSMUA_Achr10G19190_001,
GSMUA_Achr10G19200_001, GSMUA_Achr10G19290_001, GSMUA_Achr10G19380_001, GSMUA_Achr10G19430_001, GSMUA_Achr10G19460_001, GSMUA_Achr10G19560_001, GSMUA_Achr10G19570_001, GSMUA_Achr10G19590_001, GSMUA_Achr10G19600_001, GSMUA_Achr10G19640_001, GSMUA_Achr10G19650_001, GSMUA_Achr10G19710_001, GSMUA_Achr10G19720_001, GSMUA_Achr10G19730_001, GSMUA_Achr10G19740_001, GSMUA_Achr10G19770_001, GSMUA_Achr10G19790_001, GSMUA_Achr10G19860_001, GSMUA_Achr10G19870_001, GSMUA_Achr10G19910_001, GSMUA_Achr10G19920_001, GSMUA_Achr10G20020_001, GSMUA_Achr10G20030_001, GSMUA_Achr10G20150_001, GSMUA_Achr10G20170_001,
GSMUA_Achr10G20250_001, GSMUA_Achr10G20260_001, GSMUA_Achr10G20270_001, GSMUA_Achr10G20300_001, GSMUA_Achr10G20310_001, GSMUA_Achr10G20320_001, GSMUA_Achr10G20400_001, GSMUA_Achr10G20460_001, GSMUA_Achr10G20480_001, GSMUA_Achr10G20530_001, GSMUA_Achr10G20550_001, GSMUA_Achr10G20590_001, GSMUA_Achr10G20650_001, GSMUA_Achr10G20660_001, GSMUA_Achr10G20670_001, GSMUA_Achr10G20680_001, GSMUA_Achr10G20810_001, GSMUA_Achr10G20840_001, GSMUA_Achr10G20860_001, GSMUA_Achr10G20870_001, GSMUA_Achr10G20972_001, GSMUA_Achr10G21030_001, GSMUA_Achr10G21060_001, GSMUA_Achr10G21220_001, GSMUA_Achr10G21240_001,
GSMUA_Achr10G21250_001, GSMUA_Achr10G21280_001, GSMUA_Achr10G21300_001, GSMUA_Achr10G21320_001, GSMUA_Achr10G21440_001, GSMUA_Achr10G21450_001, GSMUA_Achr10G21520_001, GSMUA_Achr10G21550_001, GSMUA_Achr10G21560_001, GSMUA_Achr10G21570_001, GSMUA_Achr10G21590_001, GSMUA_Achr10G21600_001, GSMUA_Achr10G21630_001, GSMUA_Achr10G21670_001, GSMUA_Achr10G21710_001, GSMUA_Achr10G21740_001, GSMUA_Achr10G21790_001, GSMUA_Achr10G21800_001, GSMUA_Achr10G21850_001, GSMUA_Achr10G21920_001, GSMUA_Achr10G21970_001, GSMUA_Achr10G22000_001, GSMUA_Achr10G22030_001, GSMUA_Achr10G22040_001, GSMUA_Achr10G22050_001,
GSMUA_Achr10G22070_001, GSMUA_Achr10G22110_001, GSMUA_Achr10G22120_001, GSMUA_Achr10G22160_001, GSMUA_Achr10G22230_001, GSMUA_Achr10G22290_001, GSMUA_Achr10G22310_001, GSMUA_Achr10G22340_001, GSMUA_Achr10G22400_001, GSMUA_Achr10G22410_001, GSMUA_Achr10G22520_001, GSMUA_Achr10G22530_001, GSMUA_Achr10G22540_001, GSMUA_Achr10G22570_001, GSMUA_Achr10G22590_001, GSMUA_Achr10G22660_001, GSMUA_Achr10G22740_001, GSMUA_Achr10G22780_001, GSMUA_Achr10G22800_001, GSMUA_Achr10G22820_001, GSMUA_Achr10G22830_001, GSMUA_Achr10G22850_001, GSMUA_Achr10G22860_001, GSMUA_Achr10G22900_001, GSMUA_Achr10G22950_001,
GSMUA_Achr10G22990_001, GSMUA_Achr10G23040_001, GSMUA_Achr10G23050_001, GSMUA_Achr10G23120_001, GSMUA_Achr10G23160_001, GSMUA_Achr10G23180_001, GSMUA_Achr10G23190_001, GSMUA_Achr10G23230_001, GSMUA_Achr10G23270_001, GSMUA_Achr10G23290_001, GSMUA_Achr10G23370_001, GSMUA_Achr10G23490_001, GSMUA_Achr10G23500_001, GSMUA_Achr10G23630_001, GSMUA_Achr10G23710_001, GSMUA_Achr10G23730_001, GSMUA_Achr10G23760_001, GSMUA_Achr10G23770_001, GSMUA_Achr10G23850_001, GSMUA_Achr10G23860_001, GSMUA_Achr10G23890_001, GSMUA_Achr10G23900_001, GSMUA_Achr10G24020_001, GSMUA_Achr10G24060_001, GSMUA_Achr10G24070_001,
GSMUA_Achr10G24090_001, GSMUA_Achr10G24120_001, GSMUA_Achr10G24170_001, GSMUA_Achr10G24190_001, GSMUA_Achr10G24220_001, GSMUA_Achr10G24230_001, GSMUA_Achr10G24280_001, GSMUA_Achr10G24320_001, GSMUA_Achr10G24370_001, GSMUA_Achr10G24410_001, GSMUA_Achr10G24440_001, GSMUA_Achr10G24500_001, GSMUA_Achr10G24510_001, GSMUA_Achr10G24540_001, GSMUA_Achr10G24580_001, GSMUA_Achr10G24640_001, GSMUA_Achr10G24670_001, GSMUA_Achr10G24680_001, GSMUA_Achr10G24730_001, GSMUA_Achr10G24760_001, GSMUA_Achr10G24820_001, GSMUA_Achr10G24840_001, GSMUA_Achr10G24870_001, GSMUA_Achr10G24900_001, GSMUA_Achr10G24960_001,
GSMUA_Achr10G25060_001, GSMUA_Achr10G25070_001, GSMUA_Achr10G25100_001, GSMUA_Achr10G25130_001, GSMUA_Achr10G25160_001, GSMUA_Achr10G25190_001, GSMUA_Achr10G25200_001, GSMUA_Achr10G25320_001, GSMUA_Achr10G25350_001, GSMUA_Achr10G25370_001, GSMUA_Achr10G25500_001, GSMUA_Achr10G25530_001, GSMUA_Achr10G25540_001, GSMUA_Achr10G25560_001, GSMUA_Achr10G25570_001, GSMUA_Achr10G25610_001, GSMUA_Achr10G25820_001, GSMUA_Achr10G25860_001, GSMUA_Achr10G25920_001, GSMUA_Achr10G25960_001, GSMUA_Achr10G25990_001, GSMUA_Achr10G26090_001, GSMUA_Achr10G26100_001, GSMUA_Achr10G26130_001, GSMUA_Achr10G26140_001,
GSMUA_Achr10G26150_001, GSMUA_Achr10G26160_001, GSMUA_Achr10G26190_001, GSMUA_Achr10G26290_001, GSMUA_Achr10G26320_001, GSMUA_Achr10G26360_001, GSMUA_Achr10G26410_001, GSMUA_Achr10G26420_001, GSMUA_Achr10G26440_001, GSMUA_Achr10G26450_001, GSMUA_Achr10G26460_001, GSMUA_Achr10G26480_001, GSMUA_Achr10G26620_001, GSMUA_Achr10G26640_001, GSMUA_Achr10G26650_001, GSMUA_Achr10G26660_001, GSMUA_Achr10G26670_001, GSMUA_Achr10G26680_001, GSMUA_Achr10G26700_001, GSMUA_Achr10G26730_001, GSMUA_Achr10G26820_001, GSMUA_Achr10G26840_001, GSMUA_Achr10G26860_001, GSMUA_Achr10G26910_001, GSMUA_Achr10G26950_001,
GSMUA_Achr10G26960_001, GSMUA_Achr10G27000_001, GSMUA_Achr10G27010_001, GSMUA_Achr10G27050_001, GSMUA_Achr10G27110_001, GSMUA_Achr10G27140_001, GSMUA_Achr10G27320_001, GSMUA_Achr10G27360_001, GSMUA_Achr10G27380_001, GSMUA_Achr10G27450_001, GSMUA_Achr10G27480_001, GSMUA_Achr10G27520_001, GSMUA_Achr10G27560_001, GSMUA_Achr10G27580_001, GSMUA_Achr10G27610_001, GSMUA_Achr10G27650_001, GSMUA_Achr10G27680_001, GSMUA_Achr10G27700_001, GSMUA_Achr10G27770_001, GSMUA_Achr10G27790_001, GSMUA_Achr10G27810_001, GSMUA_Achr10G27830_001, GSMUA_Achr10G27880_001, GSMUA_Achr10G27920_001, GSMUA_Achr10G27950_001,
GSMUA_Achr10G27980_001, GSMUA_Achr10G28030_001, GSMUA_Achr10G28040_001, GSMUA_Achr10G28060_001, GSMUA_Achr10G28240_001, GSMUA_Achr10G28270_001, GSMUA_Achr10G28320_001, GSMUA_Achr10G28330_001, GSMUA_Achr10G28410_001, GSMUA_Achr10G28490_001, GSMUA_Achr10G28540_001, GSMUA_Achr10G28590_001, GSMUA_Achr10G28650_001, GSMUA_Achr10G28660_001, GSMUA_Achr10G28700_001, GSMUA_Achr10G28800_001, GSMUA_Achr10G28830_001, GSMUA_Achr10G28890_001, GSMUA_Achr10G28940_001, GSMUA_Achr10G28950_001, GSMUA_Achr10G29020_001, GSMUA_Achr10G29030_001, GSMUA_Achr10G29070_001, GSMUA_Achr10G29080_001, GSMUA_Achr10G29170_001,
GSMUA_Achr10G29190_001, GSMUA_Achr10G29240_001, GSMUA_Achr10G29390_001, GSMUA_Achr10G29400_001, GSMUA_Achr10G29402_001, GSMUA_Achr10G29410_001, GSMUA_Achr10G29450_001, GSMUA_Achr10G29530_001, GSMUA_Achr10G29610_001, GSMUA_Achr10G29620_001, GSMUA_Achr10G29650_001, GSMUA_Achr10G29730_001, GSMUA_Achr10G29750_001, GSMUA_Achr10G29770_001, GSMUA_Achr10G29780_001, GSMUA_Achr10G29790_001, GSMUA_Achr10G29820_001, GSMUA_Achr10G29850_001, GSMUA_Achr10G29900_001, GSMUA_Achr10G30000_001, GSMUA_Achr10G30070_001, GSMUA_Achr10G30090_001, GSMUA_Achr10G30160_001, GSMUA_Achr10G30170_001, GSMUA_Achr10G30200_001,
GSMUA_Achr10G30210_001, GSMUA_Achr10G30290_001, GSMUA_Achr10G30300_001, GSMUA_Achr10G30320_001, GSMUA_Achr10G30330_001, GSMUA_Achr10G30360_001, GSMUA_Achr10G30380_001, GSMUA_Achr10G30400_001, GSMUA_Achr10G30450_001, GSMUA_Achr10G30470_001, GSMUA_Achr10G30520_001, GSMUA_Achr10G30570_001, GSMUA_Achr10G30580_001, GSMUA_Achr10G30660_001, GSMUA_Achr10G30690_001, GSMUA_Achr10G30700_001, GSMUA_Achr10G30790_001, GSMUA_Achr10G30810_001, GSMUA_Achr10G30840_001, GSMUA_Achr10G30900_001, GSMUA_Achr10G30910_001, GSMUA_Achr10G30950_001, GSMUA_Achr10G30970_001, GSMUA_Achr10G31020_001, GSMUA_Achr10G31060_001,
GSMUA_Achr10G31150_001, GSMUA_Achr10G31170_001, GSMUA_Achr10G31210_001, GSMUA_Achr10G31330_001, GSMUA_Achr10G31350_001, GSMUA_Achr10G31400_001, GSMUA_Achr10G31410_001, GSMUA_Achr10G31430_001, GSMUA_Achr10G31470_001, GSMUA_Achr10G31490_001, GSMUA_Achr11G00020_001, GSMUA_Achr11G00040_001, GSMUA_Achr11G00080_001, GSMUA_Achr11G00100_001, GSMUA_Achr11G00150_001, GSMUA_Achr11G00240_001, GSMUA_Achr11G00260_001, GSMUA_Achr11G00270_001, GSMUA_Achr11G00350_001, GSMUA_Achr11G00360_001, GSMUA_Achr11G00370_001, GSMUA_Achr11G00400_001, GSMUA_Achr11G00440_001, GSMUA_Achr11G00470_001, GSMUA_Achr11G00480_001,
GSMUA_Achr11G00500_001, GSMUA_Achr11G00510_001, GSMUA_Achr11G00540_001, GSMUA_Achr11G00570_001, GSMUA_Achr11G00610_001, GSMUA_Achr11G00620_001, GSMUA_Achr11G00690_001, GSMUA_Achr11G00790_001, GSMUA_Achr11G00860_001, GSMUA_Achr11G00870_001, GSMUA_Achr11G00890_001, GSMUA_Achr11G00930_001, GSMUA_Achr11G00940_001, GSMUA_Achr11G00970_001, GSMUA_Achr11G00980_001, GSMUA_Achr11G00990_001, GSMUA_Achr11G01000_001, GSMUA_Achr11G01020_001, GSMUA_Achr11G01060_001, GSMUA_Achr11G01130_001, GSMUA_Achr11G01140_001, GSMUA_Achr11G01150_001, GSMUA_Achr11G01170_001, GSMUA_Achr11G01190_001, GSMUA_Achr11G01220_001,
GSMUA_Achr11G01260_001, GSMUA_Achr11G01270_001, GSMUA_Achr11G01310_001, GSMUA_Achr11G01340_001, GSMUA_Achr11G01380_001, GSMUA_Achr11G01400_001, GSMUA_Achr11G01410_001, GSMUA_Achr11G01420_001, GSMUA_Achr11G01440_001, GSMUA_Achr11G01580_001, GSMUA_Achr11G01590_001, GSMUA_Achr11G01630_001, GSMUA_Achr11G01640_001, GSMUA_Achr11G01720_001, GSMUA_Achr11G01760_001, GSMUA_Achr11G01770_001, GSMUA_Achr11G01840_001, GSMUA_Achr11G01860_001, GSMUA_Achr11G01890_001, GSMUA_Achr11G01940_001, GSMUA_Achr11G01960_001, GSMUA_Achr11G01980_001, GSMUA_Achr11G02000_001, GSMUA_Achr11G02030_001, GSMUA_Achr11G02070_001,
GSMUA_Achr11G02080_001, GSMUA_Achr11G02090_001, GSMUA_Achr11G02190_001, GSMUA_Achr11G02210_001, GSMUA_Achr11G02220_001, GSMUA_Achr11G02230_001, GSMUA_Achr11G02250_001, GSMUA_Achr11G02270_001, GSMUA_Achr11G02290_001, GSMUA_Achr11G02300_001, GSMUA_Achr11G02310_001, GSMUA_Achr11G02350_001, GSMUA_Achr11G02420_001, GSMUA_Achr11G02500_001, GSMUA_Achr11G02564_001, GSMUA_Achr11G02590_001, GSMUA_Achr11G02630_001, GSMUA_Achr11G02670_001, GSMUA_Achr11G02720_001, GSMUA_Achr11G02800_001, GSMUA_Achr11G02820_001, GSMUA_Achr11G02990_001, GSMUA_Achr11G03000_001, GSMUA_Achr11G03020_001, GSMUA_Achr11G03060_001,
GSMUA_Achr11G03090_001, GSMUA_Achr11G03130_001, GSMUA_Achr11G03200_001, GSMUA_Achr11G03220_001, GSMUA_Achr11G03270_001, GSMUA_Achr11G03280_001, GSMUA_Achr11G03290_001, GSMUA_Achr11G03360_001, GSMUA_Achr11G03380_001, GSMUA_Achr11G03390_001, GSMUA_Achr11G03420_001, GSMUA_Achr11G03430_001, GSMUA_Achr11G03450_001, GSMUA_Achr11G03590_001, GSMUA_Achr11G03620_001, GSMUA_Achr11G03670_001, GSMUA_Achr11G03690_001, GSMUA_Achr11G03700_001, GSMUA_Achr11G03710_001, GSMUA_Achr11G03760_001, GSMUA_Achr11G03790_001, GSMUA_Achr11G03800_001, GSMUA_Achr11G03810_001, GSMUA_Achr11G03830_001, GSMUA_Achr11G03860_001,
GSMUA_Achr11G04010_001, GSMUA_Achr11G04020_001, GSMUA_Achr11G04040_001, GSMUA_Achr11G04110_001, GSMUA_Achr11G04160_001, GSMUA_Achr11G04200_001, GSMUA_Achr11G04280_001, GSMUA_Achr11G04300_001, GSMUA_Achr11G04440_001, GSMUA_Achr11G04450_001, GSMUA_Achr11G04460_001, GSMUA_Achr11G04580_001, GSMUA_Achr11G04590_001, GSMUA_Achr11G04680_001, GSMUA_Achr11G04750_001, GSMUA_Achr11G04760_001, GSMUA_Achr11G04780_001, GSMUA_Achr11G04810_001, GSMUA_Achr11G04820_001, GSMUA_Achr11G04950_001, GSMUA_Achr11G04990_001, GSMUA_Achr11G05060_001, GSMUA_Achr11G05090_001, GSMUA_Achr11G05100_001, GSMUA_Achr11G05150_001,
GSMUA_Achr11G05170_001, GSMUA_Achr11G05300_001, GSMUA_Achr11G05330_001, GSMUA_Achr11G05340_001, GSMUA_Achr11G05360_001, GSMUA_Achr11G05410_001, GSMUA_Achr11G05550_001, GSMUA_Achr11G05570_001, GSMUA_Achr11G05580_001, GSMUA_Achr11G05690_001, GSMUA_Achr11G05780_001, GSMUA_Achr11G05840_001, GSMUA_Achr11G05890_001, GSMUA_Achr11G05900_001, GSMUA_Achr11G05980_001, GSMUA_Achr11G05990_001, GSMUA_Achr11G06020_001, GSMUA_Achr11G06050_001, GSMUA_Achr11G06070_001, GSMUA_Achr11G06080_001, GSMUA_Achr11G06170_001, GSMUA_Achr11G06180_001, GSMUA_Achr11G06200_001, GSMUA_Achr11G06220_001, GSMUA_Achr11G06292_001,
GSMUA_Achr11G06300_001, GSMUA_Achr11G06310_001, GSMUA_Achr11G06340_001, GSMUA_Achr11G06390_001, GSMUA_Achr11G06450_001, GSMUA_Achr11G06460_001, GSMUA_Achr11G06540_001, GSMUA_Achr11G06550_001, GSMUA_Achr11G06590_001, GSMUA_Achr11G06690_001, GSMUA_Achr11G06720_001, GSMUA_Achr11G06760_001, GSMUA_Achr11G06840_001, GSMUA_Achr11G06920_001, GSMUA_Achr11G06940_001, GSMUA_Achr11G07010_001, GSMUA_Achr11G07020_001, GSMUA_Achr11G07030_001, GSMUA_Achr11G07050_001, GSMUA_Achr11G07080_001, GSMUA_Achr11G07100_001, GSMUA_Achr11G07160_001, GSMUA_Achr11G07190_001, GSMUA_Achr11G07270_001, GSMUA_Achr11G07280_001,
GSMUA_Achr11G07290_001, GSMUA_Achr11G07310_001, GSMUA_Achr11G07380_001, GSMUA_Achr11G07410_001, GSMUA_Achr11G07480_001, GSMUA_Achr11G07510_001, GSMUA_Achr11G07560_001, GSMUA_Achr11G07580_001, GSMUA_Achr11G07630_001, GSMUA_Achr11G07650_001, GSMUA_Achr11G07680_001, GSMUA_Achr11G07700_001, GSMUA_Achr11G07710_001, GSMUA_Achr11G07740_001, GSMUA_Achr11G07750_001, GSMUA_Achr11G07840_001, GSMUA_Achr11G07852_001, GSMUA_Achr11G07870_001, GSMUA_Achr11G07940_001, GSMUA_Achr11G07970_001, GSMUA_Achr11G08020_001, GSMUA_Achr11G08050_001, GSMUA_Achr11G08160_001, GSMUA_Achr11G08190_001, GSMUA_Achr11G08270_001,
GSMUA_Achr11G08290_001, GSMUA_Achr11G08500_001, GSMUA_Achr11G08530_001, GSMUA_Achr11G08590_001, GSMUA_Achr11G08620_001, GSMUA_Achr11G08640_001, GSMUA_Achr11G08660_001, GSMUA_Achr11G08750_001, GSMUA_Achr11G08760_001, GSMUA_Achr11G08770_001, GSMUA_Achr11G08820_001, GSMUA_Achr11G08830_001, GSMUA_Achr11G08840_001, GSMUA_Achr11G08880_001, GSMUA_Achr11G08930_001, GSMUA_Achr11G08940_001, GSMUA_Achr11G08970_001, GSMUA_Achr11G08980_001, GSMUA_Achr11G09040_001, GSMUA_Achr11G09060_001, GSMUA_Achr11G09080_001, GSMUA_Achr11G09090_001, GSMUA_Achr11G09100_001, GSMUA_Achr11G09110_001, GSMUA_Achr11G09120_001,
GSMUA_Achr11G09150_001, GSMUA_Achr11G09190_001, GSMUA_Achr11G09260_001, GSMUA_Achr11G09300_001, GSMUA_Achr11G09320_001, GSMUA_Achr11G09370_001, GSMUA_Achr11G09380_001, GSMUA_Achr11G09410_001, GSMUA_Achr11G09420_001, GSMUA_Achr11G09450_001, GSMUA_Achr11G09480_001, GSMUA_Achr11G09510_001, GSMUA_Achr11G09580_001, GSMUA_Achr11G09600_001, GSMUA_Achr11G09610_001, GSMUA_Achr11G09640_001, GSMUA_Achr11G09660_001, GSMUA_Achr11G09740_001, GSMUA_Achr11G09760_001, GSMUA_Achr11G09770_001, GSMUA_Achr11G09840_001, GSMUA_Achr11G09880_001, GSMUA_Achr11G09910_001, GSMUA_Achr11G09920_001, GSMUA_Achr11G09930_001,
GSMUA_Achr11G09990_001, GSMUA_Achr11G10060_001, GSMUA_Achr11G10120_001, GSMUA_Achr11G10180_001, GSMUA_Achr11G10210_001, GSMUA_Achr11G10410_001, GSMUA_Achr11G10420_001, GSMUA_Achr11G10440_001, GSMUA_Achr11G10450_001, GSMUA_Achr11G10670_001, GSMUA_Achr11G10680_001, GSMUA_Achr11G10710_001, GSMUA_Achr11G10720_001, GSMUA_Achr11G10740_001, GSMUA_Achr11G10760_001, GSMUA_Achr11G10780_001, GSMUA_Achr11G10800_001, GSMUA_Achr11G10870_001, GSMUA_Achr11G10880_001, GSMUA_Achr11G10890_001, GSMUA_Achr11G10910_001, GSMUA_Achr11G10920_001, GSMUA_Achr11G10930_001, GSMUA_Achr11G10940_001, GSMUA_Achr11G10950_001,
GSMUA_Achr11G10960_001, GSMUA_Achr11G11010_001, GSMUA_Achr11G11020_001, GSMUA_Achr11G11080_001, GSMUA_Achr11G11100_001, GSMUA_Achr11G11110_001, GSMUA_Achr11G11120_001, GSMUA_Achr11G11150_001, GSMUA_Achr11G11190_001, GSMUA_Achr11G11210_001, GSMUA_Achr11G11250_001, GSMUA_Achr11G11370_001, GSMUA_Achr11G11450_001, GSMUA_Achr11G11470_001, GSMUA_Achr11G11530_001, GSMUA_Achr11G11540_001, GSMUA_Achr11G11640_001, GSMUA_Achr11G11690_001, GSMUA_Achr11G11710_001, GSMUA_Achr11G11720_001, GSMUA_Achr11G11730_001, GSMUA_Achr11G11750_001, GSMUA_Achr11G11790_001, GSMUA_Achr11G11820_001, GSMUA_Achr11G11840_001,
GSMUA_Achr11G11870_001, GSMUA_Achr11G11910_001, GSMUA_Achr11G11920_001, GSMUA_Achr11G11930_001, GSMUA_Achr11G11980_001, GSMUA_Achr11G12030_001, GSMUA_Achr11G12060_001, GSMUA_Achr11G12100_001, GSMUA_Achr11G12120_001, GSMUA_Achr11G12130_001, GSMUA_Achr11G12170_001, GSMUA_Achr11G12180_001, GSMUA_Achr11G12230_001, GSMUA_Achr11G12260_001, GSMUA_Achr11G12330_001, GSMUA_Achr11G12400_001, GSMUA_Achr11G12410_001, GSMUA_Achr11G12420_001, GSMUA_Achr11G12450_001, GSMUA_Achr11G12480_001, GSMUA_Achr11G12500_001, GSMUA_Achr11G12530_001, GSMUA_Achr11G12550_001, GSMUA_Achr11G12560_001, GSMUA_Achr11G12620_001,
GSMUA_Achr11G12660_001, GSMUA_Achr11G12670_001, GSMUA_Achr11G12680_001, GSMUA_Achr11G12720_001, GSMUA_Achr11G12730_001, GSMUA_Achr11G12770_001, GSMUA_Achr11G12780_001, GSMUA_Achr11G12800_001, GSMUA_Achr11G12830_001, GSMUA_Achr11G12840_001, GSMUA_Achr11G12850_001, GSMUA_Achr11G12860_001, GSMUA_Achr11G12890_001, GSMUA_Achr11G12920_001, GSMUA_Achr11G12922_001, GSMUA_Achr11G13030_001, GSMUA_Achr11G13040_001, GSMUA_Achr11G13090_001, GSMUA_Achr11G13100_001, GSMUA_Achr11G13130_001, GSMUA_Achr11G13150_001, GSMUA_Achr11G13170_001, GSMUA_Achr11G13180_001, GSMUA_Achr11G13220_001, GSMUA_Achr11G13250_001,
GSMUA_Achr11G13290_001, GSMUA_Achr11G13320_001, GSMUA_Achr11G13380_001, GSMUA_Achr11G13440_001, GSMUA_Achr11G13450_001, GSMUA_Achr11G13510_001, GSMUA_Achr11G13530_001, GSMUA_Achr11G13600_001, GSMUA_Achr11G13610_001, GSMUA_Achr11G13630_001, GSMUA_Achr11G13640_001, GSMUA_Achr11G13750_001, GSMUA_Achr11G13770_001, GSMUA_Achr11G13790_001, GSMUA_Achr11G13840_001, GSMUA_Achr11G13850_001, GSMUA_Achr11G13870_001, GSMUA_Achr11G13890_001, GSMUA_Achr11G13910_001, GSMUA_Achr11G14010_001, GSMUA_Achr11G14020_001, GSMUA_Achr11G14040_001, GSMUA_Achr11G14050_001, GSMUA_Achr11G14060_001, GSMUA_Achr11G14130_001,
GSMUA_Achr11G14150_001, GSMUA_Achr11G14160_001, GSMUA_Achr11G14220_001, GSMUA_Achr11G14300_001, GSMUA_Achr11G14330_001, GSMUA_Achr11G14380_001, GSMUA_Achr11G14390_001, GSMUA_Achr11G14590_001, GSMUA_Achr11G14620_001, GSMUA_Achr11G14640_001, GSMUA_Achr11G14650_001, GSMUA_Achr11G14660_001, GSMUA_Achr11G14710_001, GSMUA_Achr11G14750_001, GSMUA_Achr11G14810_001, GSMUA_Achr11G14860_001, GSMUA_Achr11G14870_001, GSMUA_Achr11G14960_001, GSMUA_Achr11G14990_001, GSMUA_Achr11G15000_001, GSMUA_Achr11G15020_001, GSMUA_Achr11G15060_001, GSMUA_Achr11G15160_001, GSMUA_Achr11G15170_001, GSMUA_Achr11G15210_001,
GSMUA_Achr11G15290_001, GSMUA_Achr11G15310_001, GSMUA_Achr11G15330_001, GSMUA_Achr11G15350_001, GSMUA_Achr11G15370_001, GSMUA_Achr11G15380_001, GSMUA_Achr11G15400_001, GSMUA_Achr11G15440_001, GSMUA_Achr11G15470_001, GSMUA_Achr11G15480_001, GSMUA_Achr11G15490_001, GSMUA_Achr11G15540_001, GSMUA_Achr11G15630_001, GSMUA_Achr11G15650_001, GSMUA_Achr11G15690_001, GSMUA_Achr11G15700_001, GSMUA_Achr11G15710_001, GSMUA_Achr11G15750_001, GSMUA_Achr11G15810_001, GSMUA_Achr11G15870_001, GSMUA_Achr11G15900_001, GSMUA_Achr11G15930_001, GSMUA_Achr11G16030_001, GSMUA_Achr11G16080_001, GSMUA_Achr11G16110_001,
GSMUA_Achr11G16190_001, GSMUA_Achr11G16250_001, GSMUA_Achr11G16300_001, GSMUA_Achr11G16320_001, GSMUA_Achr11G16490_001, GSMUA_Achr11G16530_001, GSMUA_Achr11G16550_001, GSMUA_Achr11G16580_001, GSMUA_Achr11G16590_001, GSMUA_Achr11G16630_001, GSMUA_Achr11G16640_001, GSMUA_Achr11G16660_001, GSMUA_Achr11G16720_001, GSMUA_Achr11G16730_001, GSMUA_Achr11G16740_001, GSMUA_Achr11G16750_001, GSMUA_Achr11G16840_001, GSMUA_Achr11G16860_001, GSMUA_Achr11G16930_001, GSMUA_Achr11G17060_001, GSMUA_Achr11G17070_001, GSMUA_Achr11G17100_001, GSMUA_Achr11G17110_001, GSMUA_Achr11G17120_001, GSMUA_Achr11G17150_001

Regulon: GSMUA_Achr6G32780_001 targets
